# Protein homeostasis > ubiquitin-proteasome system > membrane-associated protein degradation > ER-associated protein degradation (ERAD)

Organism: Oryza alta
Source: MapMan bin assignment (PLAZA 5.0)

Protein homeostasis > ubiquitin-proteasome system > membrane-associated protein degradation > ER-associated protein degradation (ERAD) > HRD1 E3 ubiquitin ligase complex (14):
- GWHGAZTO001617
- GWHGAZTO005881
- GWHGAZTO023186
- GWHGAZTO026661
- GWHGAZTO031317
- GWHGAZTO035217
- GWHGAZTO038214
- GWHGAZTO039811
- GWHGAZTO058195
- GWHGAZTO076558
- GWHGAZTO081007
- GWHGAZTO084145
- GWHGAZTO086970
- GWHGAZTO088574

Protein homeostasis > ubiquitin-proteasome system > membrane-associated protein degradation > ER-associated protein degradation (ERAD) > substrate extraction (6):
GWHGAZTO027639 GWHGAZTO030165 GWHGAZTO033107 GWHGAZTO077495 GWHGAZTO079846 GWHGAZTO082119

Protein homeostasis > ubiquitin-proteasome system > membrane-associated protein degradation > ER-associated protein degradation (ERAD) > substrate processing (8):
GWHGAZTO024740, GWHGAZTO041875, GWHGAZTO043964, GWHGAZTO049527, GWHGAZTO074846, GWHGAZTO089566, GWHGAZTO091505, GWHGAZTO096124

Protein homeostasis > ubiquitin-proteasome system > membrane-associated protein degradation > ER-associated protein degradation (ERAD) > delivery to proteasome (14):
GWHGAZTO017016, GWHGAZTO016824, GWHGAZTO097719, GWHGAZTO086750, GWHGAZTO095188, GWHGAZTO048592, GWHGAZTO068749, GWHGAZTO000330, GWHGAZTO068562, GWHGAZTO061899, GWHGAZTO009614, GWHGAZTO051277, GWHGAZTO021964, GWHGAZTO037920

Identifier: 19.2.4.2
Parent bin: Protein homeostasis > ubiquitin-proteasome system > membrane-associated protein degradation
Child terms with annotated genes: Protein homeostasis > ubiquitin-proteasome system > membrane-associated protein degradation > ER-associated protein degradation (ERAD) > HRD1 E3 ubiquitin ligase complex (14); Protein homeostasis > ubiquitin-proteasome system > membrane-associated protein degradation > ER-associated protein degradation (ERAD) > substrate extraction (6); Protein homeostasis > ubiquitin-proteasome system > membrane-associated protein degradation > ER-associated protein degradation (ERAD) > substrate processing (8); Protein homeostasis > ubiquitin-proteasome system > membrane-associated protein degradation > ER-associated protein degradation (ERAD) > delivery to proteasome (14)
